A KEGG organism pathway
Organism: Streptomyces violaceus (Prokaryotes > Bacteria > Actinomycetota > Streptomyces)
The steps and any description are KEGG's general ones. This genome's genes are matched to them by orthology.

[Reaction sequence 1]
Step 1: Acetyl-CoA <=> Acetyl phosphate. Acetyl-CoA + Orthophosphate <=> CoA + Acetyl phosphate (R00230, EC 2.3.1.8). Catalysed by phosphate acetyltransferase: pta (RI060_12540).
Step 2: Acetyl phosphate <=> Acetate. ATP + Acetate <=> ADP + Acetyl phosphate (R00315, EC 2.7.2.1). Catalysed by acetate kinase: RI060_12545.

[Reaction sequence 2 (genes listed for only part of it)]
Step 1: Acetyl-CoA => Pyruvate. 2 Reduced ferredoxin + Acetyl-CoA + CO2 + 2 H+ <=> 2 Oxidized ferredoxin + Pyruvate + CoA (R01196, EC 1.2.7.11). Catalysed by 2-oxoglutarate/2-oxoacid ferredoxin oxidoreductase subunit alpha: RI060_16625; 2-oxoglutarate/2-oxoacid ferredoxin oxidoreductase subunit beta: RI060_16630.
Step 2: Pyruvate => Phosphoenolpyruvate. ATP + Pyruvate + Orthophosphate <=> AMP + Phosphoenolpyruvate + Diphosphate (R00206, EC 2.7.9.1). Catalysed by pyruvate, orthophosphate dikinase: ppdK (RI060_28750), RI060_40085.
Step 3: Phosphoenolpyruvate => Oxaloacetate. Orthophosphate + Oxaloacetate <=> H2O + Phosphoenolpyruvate + CO2 (R00345, EC 4.1.1.31). Catalysed by phosphoenolpyruvate carboxylase: ppc (RI060_25085).
Step 4: Oxaloacetate => (S)-Malate. (S)-Malate + NAD+ <=> Oxaloacetate + NADH + H+ (R00342, EC 1.1.1.37). Catalysed by malate dehydrogenase: RI060_15600.
Step 5: (S)-Malate <=> Fumarate. (S)-Malate <=> Fumarate + H2O (R01082, EC 4.2.1.2). Catalysed by fumarate hydratase, class I: RI060_14415; fumarate hydratase, class II: RI060_14430.
Step 6: Fumarate <=> Succinate. Quinone + Succinate <=> Hydroquinone + Fumarate (R02164, EC 1.3.5.1). Catalysed by succinate dehydrogenase flavoprotein subunit: RI060_04105, RI060_14235, sdhA (RI060_15405); succinate dehydrogenase iron-sulfur subunit: RI060_04100, RI060_14240, RI060_15410; succinate dehydrogenase cytochrome b subunit: RI060_04110, sdhC (RI060_15395); succinate dehydrogenase membrane anchor subunit: RI060_15400.
Step 7: Succinate => Succinyl-CoA. ATP + Succinate + CoA <=> ADP + Orthophosphate + Succinyl-CoA (R00405, EC 6.2.1.5). Catalysed by succinyl-CoA synthetase alpha subunit: sucD (RI060_06765), sucD (RI060_15675); succinyl-CoA synthetase beta subunit: sucC (RI060_06770), sucC (RI060_15680).
Step 8: Succinyl-CoA => 2-Oxoglutarate. 2 Reduced ferredoxin + Succinyl-CoA + CO2 + 2 H+ <=> 2 Oxidized ferredoxin + 2-Oxoglutarate + CoA (R01197, EC 1.2.7.11, 1.2.7.3). Catalysed by 2-oxoglutarate/2-oxoacid ferredoxin oxidoreductase subunit alpha: RI060_16625; 2-oxoglutarate/2-oxoacid ferredoxin oxidoreductase subunit beta: RI060_16630.
Step 9: 2-Oxoglutarate => Isocitrate. Isocitrate + NADP+ <=> 2-Oxoglutarate + CO2 + NADPH + H+ (R00267, EC 1.1.1.42). Catalysed by isocitrate dehydrogenase: RI060_05115.
Step 10: Isocitrate => cis-Aconitate. Isocitrate <=> cis-Aconitate + H2O (R01900, EC 4.2.1.3). Catalysed by aconitate hydratase: acnA (RI060_09730).
Step 11: cis-Aconitate => Citrate. Citrate <=> cis-Aconitate + H2O (R01325, EC 4.2.1.3). Catalysed by aconitate hydratase: acnA.
Step 12: Citrate => (3S)-Citryl-CoA. Reaction R01322. No gene is listed for this step.
Step 13: (3S)-Citryl-CoA => Oxaloacetate + Acetyl-CoA. Reaction R00354. No gene is listed for this step.

[Further reactions]
- (S)-Methylmalonyl-CoA => (R)-Methylmalonyl-CoA. (R)-Methylmalonyl-CoA <=> (S)-Methylmalonyl-CoA (R02765, EC 5.1.99.1). Catalysed by methylmalonyl-CoA/ethylmalonyl-CoA epimerase: mce (RI060_12675).
- (R)-Methylmalonyl-CoA <=> Succinyl-CoA (R00833, EC 5.4.99.2). Catalysed by methylmalonyl-CoA mutase: RI060_08135, scpA (RI060_08140); methylmalonyl-CoA mutase, N-terminal domain: RI060_15335.
- Acetoacetyl-CoA => Acetyl-CoA. 2 Acetyl-CoA <=> CoA + Acetoacetyl-CoA (R00238, EC 2.3.1.9). Catalysed by acetyl-CoA C-acetyltransferase: RI060_05915, RI060_12670, RI060_17305, RI060_25340, RI060_39940, RI060_40560.
- 10-Formyltetrahydrofolate => 5,10-Methenyltetrahydrofolate. 5,10-Methenyltetrahydrofolate + H2O <=> 10-Formyltetrahydrofolate + H+ (R01655, EC 3.5.4.9). Catalysed by methylenetetrahydrofolate dehydrogenase (NADP+) / methenyltetrahydrofolate cyclohydrolase: RI060_15615, RI060_39035.
- 5,10-Methenyltetrahydrofolate => 5,10-Methylenetetrahydrofolate. 5,10-Methylenetetrahydrofolate + NADP+ <=> 5,10-Methenyltetrahydrofolate + NADPH (R01220, EC 1.5.1.5). Catalysed by methylenetetrahydrofolate dehydrogenase (NADP+) / methenyltetrahydrofolate cyclohydrolase: RI060_15615, RI060_39035.
- 5,10-Methylenetetrahydrofolate => 5-Methyltetrahydrofolate. 5-Methyltetrahydrofolate + NAD+ <=> 5,10-Methylenetetrahydrofolate + NADH + H+ (R07168, EC 1.5.1.54). Catalysed by methylenetetrahydrofolate reductase (NADH): metF (RI060_31430).
- Acetate => Acetyl-CoA. ATP + Acetate + CoA <=> AMP + Diphosphate + Acetyl-CoA (R00235, EC 6.2.1.1). Catalysed by acetyl-CoA synthetase: RI060_08095, acs (RI060_18780).

[Compounds on the reference map, across all species]
CO2; Pyruvate; Acetyl-CoA; 2-Oxoglutarate; Acetate; Oxaloacetate; Succinate; Glyoxylate; Formate; Phosphoenolpyruvate; Malonyl-CoA; Succinyl-CoA; Propanoyl-CoA; Tetrahydrofolate; Fumarate; 5,10-Methylenetetrahydrofolate; (S)-Malate; Citrate; 3-Oxopropanoate; Acetyl phosphate; Succinate semialdehyde; 10-Formyltetrahydrofolate; CO; HCO3-; Isocitrate; Acetoacetyl-CoA; cis-Aconitate; 5-Methyltetrahydrofolate; 5,10-Methenyltetrahydrofolate; (3S)-Citryl-CoA; (S)-Methylmalonyl-CoA; Crotonoyl-CoA; Propenoyl-CoA; 4-Hydroxybutanoic acid; (3S)-Citramalyl-CoA; 3-Hydroxypropanoate; (S)-3-Hydroxybutanoyl-CoA; (R)-Methylmalonyl-CoA; L-Malyl-CoA; 3-Hydroxypropionyl-CoA; L-erythro-3-Methylmalyl-CoA; 2-Methylfumaryl-CoA; 4-Hydroxybutyryl-CoA; 3-Methylfumaryl-CoA

Name of this pathway: Carbon fixation pathways in prokaryotes - Streptomyces violaceus
KEGG pathway sjn00720
Class: Metabolism > Energy metabolism

Carbon fixation is an important pathway for autotrophs living in various environments. Plants and cyanobacteria fix CO2 as organic compounds using solar energy mainly by the reductive pentose phosphate cycle (also called Calvin cycle, Calvin-Benson cycle, or Calvin-Benson-Bassham cycle). There are, at least, five additional carbon fixation pathways known to exist in autotrophic bacteria and archaea, which differ in reducing compounds, energy source, and oxygen sensitivity of enzymes. (i) The reductive citric acid cycle (Arnon-Buchanan cycle) is found in microaerophiles and anaerobes, such as green sulfur bacteria. In one complete turn of this cycle, four molecules of CO2 are fixed by the enzymes that are sensitive to oxygen, resulting in the production of one molecule of oxaloacetate, which is itself an intermediate of the cycle. (ii) The reductive acetyl-CoA pathway (Wood-Ljungdahl pathway) is found in strictly anaerobic bacteria and archaea (Proteobacteria, Planctomycetes, Spirochaetes, and Euryarchaeota), some of which are methane-forming. A bifunctional enzyme, carbon monoxide dehydrogenase/acetyl-CoA synthase, catalyzes the reactions from CO2 to CO and from CO2 to a methyl group, and then to generate acetyl-CoA. (iii) The 3-hydroxypropionate bicycle is found in some green non-sulphur bacteria of the family Chloroflexaceae. In one complete turn of this bicycle, three molecules of bicarbonate are converted into one molecule of pyruvate. In addition, this bicycle provides the secondary benefit of useful intermediates for biosynthesis: acetyl-CoA, glyoxylate, and succinyl-CoA. (iv) The hydroxypropionate-hydroxybutyrate cycle is found in aerobic Crenarchaeota, Acidianus, Metallosphaera, and Sulfolobales. Some of the intermediates and the carboxylation reactions are the same as in the 3-hydroxypropionate bicycle. One complete turn of this cycle generates two molecules of acetyl-CoA, one of which is reutilized in the the cycle and the other is removed for cell material biosynthesis. (v) The dicarboxylate-hydroxybutyrate cycle was named after its intermediates: succinate (a kind of dicarboxylate) and hydroxybutyrate. This cycle has been found only in Ignicoccus hospitals, a strictly anaerobic hyperthermophilic archaea. Recent genome study suggests that this cycle may exist in Desulfurococcales (to which Ignicoccus belongs) and Thermoproteales (a taxon close to the origin of archaea). The first half of the cycle, from acetyl-CoA to succinate-CoA, corresponds to the reductive citric acid cycle and the latter half of the cycle, from succinate-CoA to two molecules of acetyl-CoA, corresponds to the hydroxypropionate-hydroxybutyrate cycle.

[Modules complete in this genome]
- Phosphate acetyltransferase-acetate kinase pathway, acetyl-CoA => acetate (M00579)

[Related pathways]
- Carbon fixation by Calvin cycle
